Pathway: Primary bile acid biosynthesis - Podarcis muralis (common wall lizard)
KEGG pathway pmua00120
Organism: Podarcis muralis (common wall lizard) (Eukaryotes > Animals > Reptiles > Squamata)
The steps and any description are KEGG's general ones. This genome's genes are matched to them by orthology.
Class: Metabolism > Lipid metabolism

beta-Oxidation, peroxisome, tri/dihydroxycholestanoyl-CoA => choloyl/chenodeoxycholoyl-CoA (module M00862, complete in this genome):
1) (25S)-3alpha,7alpha,12alpha-Trihydroxy-5beta-cholestan-26-oyl-CoA => (24E)-3alpha,7alpha,12alpha-Trihydroxy-5beta-cholest-24-enoyl-CoA. (25S)-3alpha,7alpha,12alpha-Trihydroxy-5beta-cholestan-26-oyl-CoA + Acceptor <=> (24E)-3alpha,7alpha,12alpha-Trihydroxy-5beta-cholest-24-enoyl-CoA + Reduced acceptor (R08735, EC 1.17.99.3). Catalysed by 3alpha,7alpha,12alpha-trihydroxy-5beta-cholestanoyl-CoA 24-hydroxylase: ACOX2 (114591888).
2) (24E)-3alpha,7alpha,12alpha-Trihydroxy-5beta-cholest-24-enoyl-CoA => (24R,25R)-3alpha,7alpha,12alpha,24-Tetrahydroxy-5beta-cholestanoyl-CoA. (24R,25R)-3alpha,7alpha,12alpha,24-Tetrahydroxy-5beta-cholestanoyl-CoA <=> (24E)-3alpha,7alpha,12alpha-Trihydroxy-5beta-cholest-24-enoyl-CoA + H2O (R04813, EC 4.2.1.107). Catalysed by (3R)-3-hydroxyacyl-CoA dehydrogenase / 3a,7a,12a-trihydroxy-5b-cholest-24-enoyl-CoA hydratase / enoyl-CoA hydratase 2: HSD17B4 (114606393).
3) (24R,25R)-3alpha,7alpha,12alpha,24-Tetrahydroxy-5beta-cholestanoyl-CoA => 3alpha,7alpha,12alpha-Trihydroxy-5beta-24-oxocholestanoyl-CoA. (24R,25R)-3alpha,7alpha,12alpha,24-Tetrahydroxy-5beta-cholestanoyl-CoA + NAD+ <=> 3alpha,7alpha,12alpha-Trihydroxy-5beta-24-oxocholestanoyl-CoA + NADH + H+ (R04812, EC 1.1.1.-). Catalysed by (3R)-3-hydroxyacyl-CoA dehydrogenase / 3a,7a,12a-trihydroxy-5b-cholest-24-enoyl-CoA hydratase / enoyl-CoA hydratase 2: HSD17B4.
4) 3alpha,7alpha,12alpha-Trihydroxy-5beta-24-oxocholestanoyl-CoA => Choloyl-CoA. Propanoyl-CoA + Choloyl-CoA <=> CoA + 3alpha,7alpha,12alpha-Trihydroxy-5beta-24-oxocholestanoyl-CoA (R03719, EC 2.3.1.176). Catalysed by sterol carrier protein 2: SCP2 (114598987).
5) New starting compound: (25S)-3alpha,7alpha-Dihydroxy-5beta-cholestanoyl-CoA => (24E)-3alpha,7alpha-Dihydroxy-5beta-cholest-24-enoyl-CoA. (25S)-3alpha,7alpha-Dihydroxy-5beta-cholestanoyl-CoA + Acceptor <=> (24E)-3alpha,7alpha-Dihydroxy-5beta-cholest-24-enoyl-CoA + Reduced acceptor (R08740, EC 1.17.99.3). Catalysed by 3alpha,7alpha,12alpha-trihydroxy-5beta-cholestanoyl-CoA 24-hydroxylase: ACOX2.
6) (24E)-3alpha,7alpha-Dihydroxy-5beta-cholest-24-enoyl-CoA => (24R,25R)-3alpha,7alpha,24-Trihydroxy-5beta-cholestanoyl-CoA. (24E)-3alpha,7alpha-Dihydroxy-5beta-cholest-24-enoyl-CoA + H2O <=> (24R,25R)-3alpha,7alpha,24-Trihydroxy-5beta-cholestanoyl-CoA (R04809, EC 4.2.1.107). Catalysed by (3R)-3-hydroxyacyl-CoA dehydrogenase / 3a,7a,12a-trihydroxy-5b-cholest-24-enoyl-CoA hydratase / enoyl-CoA hydratase 2: HSD17B4.
7) (24R,25R)-3alpha,7alpha,24-Trihydroxy-5beta-cholestanoyl-CoA => 3alpha,7alpha-Dihydroxy-5beta-24-oxocholestanoyl-CoA. (24R,25R)-3alpha,7alpha,24-Trihydroxy-5beta-cholestanoyl-CoA + NAD+ <=> 3alpha,7alpha-Dihydroxy-5beta-24-oxocholestanoyl-CoA + NADH + H+ (R04810, EC 1.1.1.-). Catalysed by (3R)-3-hydroxyacyl-CoA dehydrogenase / 3a,7a,12a-trihydroxy-5b-cholest-24-enoyl-CoA hydratase / enoyl-CoA hydratase 2: HSD17B4.
8) 3alpha,7alpha-Dihydroxy-5beta-24-oxocholestanoyl-CoA => Chenodeoxycholoyl-CoA. Propanoyl-CoA + Chenodeoxycholoyl-CoA <=> CoA + 3alpha,7alpha-Dihydroxy-5beta-24-oxocholestanoyl-CoA (R04811, EC 2.3.1.176). Catalysed by sterol carrier protein 2: SCP2.

Bile acid biosynthesis, cholesterol => cholate/chenodeoxycholate (module M00104, partly present):
1) Cholesterol => 7alpha-Hydroxycholesterol. Cholesterol + Oxygen + [Reduced NADPH---hemoprotein reductase] <=> 7alpha-Hydroxycholesterol + [Oxidized NADPH---hemoprotein reductase] + H2O (R01463, EC 1.14.14.23). Catalysed by cholesterol 7alpha-monooxygenase: CYP7A1 (114600583).
2) 7alpha-Hydroxycholesterol => 7alpha-Hydroxycholest-4-en-3-one. 7alpha-Hydroxycholesterol + NAD+ <=> 7alpha-Hydroxycholest-4-en-3-one + NADH + H+ (R04263, EC 1.1.1.181). Catalysed by cholest-5-ene-3beta,7alpha-diol 3beta-dehydrogenase: HSD3B7 (114582844).
3) 7alpha-Hydroxycholest-4-en-3-one => 4-Cholesten-7alpha,12alpha-diol-3-one. 7alpha-Hydroxycholest-4-en-3-one + [Reduced NADPH---hemoprotein reductase] + Oxygen <=> 4-Cholesten-7alpha,12alpha-diol-3-one + [Oxidized NADPH---hemoprotein reductase] + H2O (R04826, EC 1.14.14.139). Catalysed by sterol 12-alpha-hydroxylase: 114607583, 114607705, 114607796, 114607915.
4) 4-Cholesten-7alpha,12alpha-diol-3-one => 7alpha,12alpha-Dihydroxy-5beta-cholestan-3-one. 7alpha,12alpha-Dihydroxy-5beta-cholestan-3-one + NADP+ <=> 4-Cholesten-7alpha,12alpha-diol-3-one + NADPH + H+ (R04823, EC 1.3.1.3). Catalysed by 3-oxo-5-beta-steroid 4-dehydrogenase: AKR1D1 (114605306).
5) 7alpha,12alpha-Dihydroxy-5beta-cholestan-3-one => 3alpha,7alpha,12alpha-Trihydroxy-5beta-cholestane. Reaction R04824 or R04825. No gene is listed for this step.
6) 3alpha,7alpha,12alpha-Trihydroxy-5beta-cholestane => 3alpha,7alpha,12alpha,26-Tetrahydroxy-5beta-cholestane. 3alpha,7alpha,12alpha-Trihydroxy-5beta-cholestane + Oxygen + 2 H+ + 2 Reduced adrenal ferredoxin <=> 3alpha,7alpha,12alpha,26-Tetrahydroxy-5beta-cholestane + H2O + 2 Oxidized adrenal ferredoxin (R04807, EC 1.14.15.15). Catalysed by cholestanetriol 26-monooxygenase: CYP27A1 (114603027).
7) 3alpha,7alpha,12alpha,26-Tetrahydroxy-5beta-cholestane <=> 3alpha,7alpha,12alpha-Trihydroxy-5beta-cholestan-26-al (R08759, EC 1.14.15.15). Catalysed by cholestanetriol 26-monooxygenase: CYP27A1.
8) 3alpha,7alpha,12alpha-Trihydroxy-5beta-cholestan-26-al => 3alpha,7alpha,12alpha-Trihydroxy-5beta-cholestanoate. 3alpha,7alpha,12alpha-Trihydroxy-5beta-cholestan-26-al + Oxygen + 2 H+ + 2 Reduced adrenal ferredoxin <=> 3alpha,7alpha,12alpha-Trihydroxy-5beta-cholestanoate + H2O + 2 Oxidized adrenal ferredoxin (R08761, EC 1.14.15.15). Catalysed by cholestanetriol 26-monooxygenase: CYP27A1.
9) 3alpha,7alpha,12alpha-Trihydroxy-5beta-cholestanoate => (25R)-3alpha,7alpha,12alpha-Trihydroxy-5beta-cholestan-26-oyl-CoA. Reaction R08733. No gene is listed for this step.
10) (25R)-3alpha,7alpha,12alpha-Trihydroxy-5beta-cholestan-26-oyl-CoA <=> (25S)-3alpha,7alpha,12alpha-Trihydroxy-5beta-cholestan-26-oyl-CoA (R08734, EC 5.1.99.4). Catalysed by alpha-methylacyl-CoA racemase: AMACR (114606340).
11) (25S)-3alpha,7alpha,12alpha-Trihydroxy-5beta-cholestan-26-oyl-CoA => (24E)-3alpha,7alpha,12alpha-Trihydroxy-5beta-cholest-24-enoyl-CoA. Reaction R08735 (ACOX2), as in step 1 of module M00862.
12) (24E)-3alpha,7alpha,12alpha-Trihydroxy-5beta-cholest-24-enoyl-CoA => (24R,25R)-3alpha,7alpha,12alpha,24-Tetrahydroxy-5beta-cholestanoyl-CoA. Reaction R04813 (HSD17B4), as in step 2 of module M00862.
13) (24R,25R)-3alpha,7alpha,12alpha,24-Tetrahydroxy-5beta-cholestanoyl-CoA => 3alpha,7alpha,12alpha-Trihydroxy-5beta-24-oxocholestanoyl-CoA. Reaction R04812 (HSD17B4), as in step 3 of module M00862.
14) 3alpha,7alpha,12alpha-Trihydroxy-5beta-24-oxocholestanoyl-CoA => Choloyl-CoA. Reaction R03719 (SCP2), as in step 4 of module M00862.
15) Choloyl-CoA => Cholic acid. Choloyl-CoA + H2O <=> Cholic acid + CoA (R07296, EC 3.1.2.27). Catalysed by bile acid-CoA:amino acid N-acyltransferase: BAAT (114600844); acyl-CoA thioesterase 8: ACOT8 (114599885).
16) From the product of step 2: 7alpha-Hydroxycholest-4-en-3-one => 7alpha-Hydroxy-5beta-cholestan-3-one. 7alpha-Hydroxy-5beta-cholestan-3-one + NADP+ <=> 7alpha-Hydroxycholest-4-en-3-one + NADPH + H+ (R04817, EC 1.3.1.3). Catalysed by 3-oxo-5-beta-steroid 4-dehydrogenase: AKR1D1.
17) 7alpha-Hydroxy-5beta-cholestan-3-one => 3alpha,7alpha-Dihydroxy-5beta-cholestane. Reaction R04818 or R04819. No gene is listed for this step.
18) 3alpha,7alpha-Dihydroxy-5beta-cholestane => 3alpha,7alpha,26-Trihydroxy-5beta-cholestane. 3alpha,7alpha-Dihydroxy-5beta-cholestane + Oxygen + 2 H+ + 2 Reduced adrenal ferredoxin <=> 3alpha,7alpha,26-Trihydroxy-5beta-cholestane + H2O + 2 Oxidized adrenal ferredoxin (R04806, EC 1.14.15.15). Catalysed by cholestanetriol 26-monooxygenase: CYP27A1.
19) 3alpha,7alpha,26-Trihydroxy-5beta-cholestane <=> 3alpha,7alpha-Dihydroxy-5beta-cholestan-26-al (R08758, EC 1.14.15.15). Catalysed by cholestanetriol 26-monooxygenase: CYP27A1.
20) 3alpha,7alpha-Dihydroxy-5beta-cholestan-26-al => 3alpha,7alpha-Dihydroxy-5beta-cholestanate. 3alpha,7alpha-Dihydroxy-5beta-cholestan-26-al + Oxygen + 2 H+ + 2 Reduced adrenal ferredoxin <=> 3alpha,7alpha-Dihydroxy-5beta-cholestanate + H2O + 2 Oxidized adrenal ferredoxin (R08760, EC 1.14.15.15). Catalysed by cholestanetriol 26-monooxygenase: CYP27A1.
21) 3alpha,7alpha-Dihydroxy-5beta-cholestanate => (25R)-3alpha,7alpha-Dihydroxy-5beta-cholestanoyl-CoA. Reaction R08738. No gene is listed for this step.
22) (25R)-3alpha,7alpha-Dihydroxy-5beta-cholestanoyl-CoA <=> (25S)-3alpha,7alpha-Dihydroxy-5beta-cholestanoyl-CoA (R08739, EC 5.1.99.4). Catalysed by alpha-methylacyl-CoA racemase: AMACR.
23) (25S)-3alpha,7alpha-Dihydroxy-5beta-cholestanoyl-CoA => (24E)-3alpha,7alpha-Dihydroxy-5beta-cholest-24-enoyl-CoA. Reaction R08740 (ACOX2), as in step 5 of module M00862.
24) (24E)-3alpha,7alpha-Dihydroxy-5beta-cholest-24-enoyl-CoA => (24R,25R)-3alpha,7alpha,24-Trihydroxy-5beta-cholestanoyl-CoA. Reaction R04809 (HSD17B4), as in step 6 of module M00862.
25) (24R,25R)-3alpha,7alpha,24-Trihydroxy-5beta-cholestanoyl-CoA => 3alpha,7alpha-Dihydroxy-5beta-24-oxocholestanoyl-CoA. Reaction R04810 (HSD17B4), as in step 7 of module M00862.
26) 3alpha,7alpha-Dihydroxy-5beta-24-oxocholestanoyl-CoA => Chenodeoxycholoyl-CoA. Reaction R04811 (SCP2), as in step 8 of module M00862.
27) Chenodeoxycholoyl-CoA => Chenodeoxycholate. Chenodeoxycholate + CoA <=> Chenodeoxycholoyl-CoA + H2O (R03974, EC 3.1.2.27). Catalysed by bile acid-CoA:amino acid N-acyltransferase: BAAT; acyl-CoA thioesterase 8: ACOT8.

Conjugated bile acid biosynthesis, cholate => taurocholate/glycocholate (module M00106, partly present):
1) Cholic acid => Choloyl-CoA. Reaction R02794. No gene is listed for this step.
2) Choloyl-CoA => Taurocholate. Choloyl-CoA + Taurine <=> CoA + Taurocholate (R03720, EC 2.3.1.65). Catalysed by bile acid-CoA:amino acid N-acyltransferase: BAAT.
3) From the product of step 1: Choloyl-CoA => Glycocholate. Choloyl-CoA + Glycine <=> CoA + Glycocholate (R03718, EC 2.3.1.65). Catalysed by bile acid-CoA:amino acid N-acyltransferase: BAAT.

Further reactions:
  Cholesterol => Cerebrosterol. Cholesterol + [Reduced NADPH---hemoprotein reductase] + Oxygen <=> Cerebrosterol + [Oxidized NADPH---hemoprotein reductase] + H2O (R07207, EC 1.14.14.25). Catalysed by cholesterol 24-hydroxylase: 114585569, 114585577, 114588390.
  Cerebrosterol => (24S)-Cholest-5-ene-3beta,7alpha,24-triol. Cerebrosterol + [Reduced NADPH---hemoprotein reductase] + Oxygen <=> (24S)-Cholest-5-ene-3beta,7alpha,24-triol + [Oxidized NADPH---hemoprotein reductase] + H2O (R07208, EC 1.14.14.26). Catalysed by 24-hydroxycholesterol 7alpha-hydroxylase: CYP39A1 (114593476).
  (24S)-Cholest-5-ene-3beta,7alpha,24-triol => 7alpha,24-Dihydroxy-4-cholesten-3-one. (24S)-Cholest-5-ene-3beta,7alpha,24-triol + NAD+ <=> 7alpha,24-Dihydroxy-4-cholesten-3-one + NADH + H+ (R08721, EC 1.1.1.181). Catalysed by cholest-5-ene-3beta,7alpha-diol 3beta-dehydrogenase: HSD3B7.
  Cholesterol => 25-Hydroxycholesterol. Cholesterol + Reduced acceptor + Oxygen <=> 25-Hydroxycholesterol + Acceptor + H2O (R07218, EC 1.14.99.38). Catalysed by cholesterol 25-hydroxylase: CH25H (114596710).
  25-Hydroxycholesterol => Cholest-5-ene-3beta,7alpha,25-triol. 25-Hydroxycholesterol + [Reduced NADPH---hemoprotein reductase] + Oxygen <=> Cholest-5-ene-3beta,7alpha,25-triol + [Oxidized NADPH---hemoprotein reductase] + H2O (R07209, EC 1.14.14.29). Catalysed by 25/26-hydroxycholesterol 7alpha-hydroxylase: CYP7B1 (114600560).
  Cholest-5-ene-3beta,7alpha,25-triol => 7alpha,25-Dihydroxy-4-cholesten-3-one. Cholest-5-ene-3beta,7alpha,25-triol + NAD+ <=> 7alpha,25-Dihydroxy-4-cholesten-3-one + NADH + H+ (R08723, EC 1.1.1.181). Catalysed by cholest-5-ene-3beta,7alpha-diol 3beta-dehydrogenase: HSD3B7.
  Cholesterol => Cholest-5-ene-3beta,26-diol. Cholesterol + Oxygen + 2 H+ + 2 Reduced adrenal ferredoxin <=> Cholest-5-ene-3beta,26-diol + H2O + 2 Oxidized adrenal ferredoxin (R08505, EC 1.14.15.15). Catalysed by cholestanetriol 26-monooxygenase: CYP27A1.
  Cholest-5-ene-3beta,26-diol => 7alpha,27-Dihydroxycholesterol. Cholest-5-ene-3beta,26-diol + [Reduced NADPH---hemoprotein reductase] + Oxygen <=> 7alpha,27-Dihydroxycholesterol + [Oxidized NADPH---hemoprotein reductase] + H2O (R07372, EC 1.14.14.23, 1.14.14.29). Catalysed by cholesterol 7alpha-monooxygenase: CYP7A1; 25/26-hydroxycholesterol 7alpha-hydroxylase: CYP7B1.
  7alpha,27-Dihydroxycholesterol => 7alpha,26-Dihydroxy-4-cholesten-3-one. 7alpha,27-Dihydroxycholesterol + NAD+ <=> 7alpha,26-Dihydroxy-4-cholesten-3-one + NADH + H+ (R08724, EC 1.1.1.181). Catalysed by cholest-5-ene-3beta,7alpha-diol 3beta-dehydrogenase: HSD3B7.
  3beta-Hydroxy-5-cholestenoate => 3beta,7alpha-Dihydroxy-5-cholestenoate. 3beta-Hydroxy-5-cholestenoate + Oxygen + NADPH + H+ <=> 3beta,7alpha-Dihydroxy-5-cholestenoate + NADP+ + H2O (R08727, EC 1.14.14.29). Catalysed by 25/26-hydroxycholesterol 7alpha-hydroxylase: CYP7B1.
  3beta,7alpha-Dihydroxy-5-cholestenoate => 7alpha-Hydroxy-3-oxo-4-cholestenoate. 3beta,7alpha-Dihydroxy-5-cholestenoate + NAD+ <=> 7alpha-Hydroxy-3-oxo-4-cholestenoate + NADH + H+ (R08728, EC 1.1.1.181). Catalysed by cholest-5-ene-3beta,7alpha-diol 3beta-dehydrogenase: HSD3B7.
  3alpha,7alpha-Dihydroxy-5beta-cholestane => 3alpha,7alpha,12alpha-Trihydroxy-5beta-cholestane. 3alpha,7alpha-Dihydroxy-5beta-cholestane + [Reduced NADPH---hemoprotein reductase] + Oxygen <=> 3alpha,7alpha,12alpha-Trihydroxy-5beta-cholestane + [Oxidized NADPH---hemoprotein reductase] + H2O (R07204, EC 1.14.14.139). Catalysed by sterol 12-alpha-hydroxylase: 114607583, 114607705, 114607796, 114607915.
  Glycine + Chenodeoxycholoyl-CoA => Glycochenodeoxycholate. Chenodeoxycholoyl-CoA + Glycine <=> Glycochenodeoxycholate + CoA (R08744, EC 2.3.1.65). Catalysed by bile acid-CoA:amino acid N-acyltransferase: BAAT.
  Taurine + Chenodeoxycholoyl-CoA => Taurochenodeoxycholate. Chenodeoxycholoyl-CoA + Taurine <=> Taurochenodeoxycholate + CoA (R08745, EC 2.3.1.65). Catalysed by bile acid-CoA:amino acid N-acyltransferase: BAAT.

Modules complete in this genome:
  beta-Oxidation, peroxisome, tri/dihydroxycholestanoyl-CoA => choloyl/chenodeoxycholoyl-CoA (M00862)
